Glycolysis in Mycobacterium simiae

Class: Carbohydrate degradation. Proteins placed by automatic annotation (unreviewed entries).

Sub-pathway: D-glyceraldehyde 3-phosphate and glycerone phosphate from D-glucose
Step 2 of 4: glucose-6-phosphate isomerase (EC 5.3.1.9). Genes: pgi (B5M45_07240, A0A1X0YAH9), pgi (F0Q45_15250, A0A5B1BMV3)
  alpha-D-glucose 6-phosphate = beta-D-fructose 6-phosphate [RHEA:11816]
Step 3 of 4: 6-phosphofructokinase (EC 2.7.1.11). Genes: pfkA (F0Q45_20740, A0A5B1BJ60)
  beta-D-fructose 6-phosphate + ATP = beta-D-fructose 1,6-bisphosphate + ADP + H(+) [RHEA:16109]
Step 3 of 4: 6-phosphofructokinase (EC 2.7.1.11); tagatose-6-phosphate kinase (EC 2.7.1.144). Genes: pfkA (B5M45_23700, A0A1X0XW00), pfkA (F0Q45_04800, A0A5B1BTL7)
  beta-D-fructose 6-phosphate + ATP = beta-D-fructose 1,6-bisphosphate + ADP + H(+) [RHEA:16109]
  D-tagatofuranose 6-phosphate + ATP = D-tagatofuranose 1,6-bisphosphate + ADP + H(+) [RHEA:12420]
Step 4 of 4: fructose-bisphosphate aldolase (EC 4.1.2.13). Genes: B5M45_12850 (A0A1X0Y7N0), fbaA (F0Q45_18490, A0A5B1BPA9)
  beta-D-fructose 1,6-bisphosphate = D-glyceraldehyde 3-phosphate + dihydroxyacetone phosphate [RHEA:14729]

Sub-pathway: D-glyceraldehyde 3-phosphate from glycerone phosphate
Step 1 of 1: triose-phosphate isomerase (EC 5.3.1.1). Genes: tpiA (B5M45_20880, A0A1X0XYS3), tpiA (F0Q45_24590, A0A5B1BB35)
  D-glyceraldehyde 3-phosphate = dihydroxyacetone phosphate [RHEA:18585]

Sub-pathway: pyruvate from D-glyceraldehyde 3-phosphate
Step 2 of 5: phosphoglycerate kinase (EC 2.7.2.3). Genes: pgk (B5M45_20885, A0A1X0XYS1), pgk (F0Q45_24585, A0A5B1BCR0)
  (2R)-3-phosphoglycerate + ATP = (2R)-3-phospho-glyceroyl phosphate + ADP [RHEA:14801]
Step 3 of 5: phosphoglycerate mutase (2,3-diphosphoglycerate-dependent) (EC 5.4.2.11); phosphoglycerate mutase (2,3-diphosphoglycerate-independent) (EC 5.4.2.12). Genes: gpmA (B5M45_12225, A0A1X0Y798), gpmA (F0Q45_05325, A0A5B1BU30)
  (2R)-2-phosphoglycerate = (2R)-3-phosphoglycerate [RHEA:15901]
Step 4 of 5: phosphopyruvate hydratase (EC 4.2.1.11). Genes: eno (B5M45_06125, A0A1X0YBM0), eno (F0Q45_07350, A0A5B1BS29)
  (2R)-2-phosphoglycerate = phosphoenolpyruvate + H2O [RHEA:10164]
Step 5 of 5: pyruvate kinase (EC 2.7.1.40). Genes: B5M45_20095 (A0A1X0XYG2), pyk (F0Q45_22620, A0A5B1BF66)
  pyruvate + ATP = phosphoenolpyruvate + ADP + H(+) [RHEA:18157]

Not placed at a step:
Other members. Genes: B5M45_19280 (A0A1X0XY87), B5M45_15210 (A0A1X0Y3L0)
